5-phospho-alpha-D-ribose 1-diphosphate biosynthesis in Melaminivora alkalimesophila

Class: Metabolic intermediate biosynthesis. Proteins placed by automatic annotation (unreviewed entries).

Sub-pathway: 5-phospho-alpha-D-ribose 1-diphosphate from D-ribose 5-phosphate (route I)
Step 1 of 1: ribose-phosphate diphosphokinase (EC 2.7.6.1). Genes: prs (DFR36_101161, A0A317RFT8)
  D-ribose 5-phosphate + ATP = 5-phospho-alpha-D-ribose 1-diphosphate + AMP + H(+) [RHEA:15609]
